Organism: Lolium perenne
Source: MapMan bin assignment (PLAZA 5.0)

Genes assigned to this bin (3):
- V3.Lp_chr5_0G14410
- V3.Lp_chr4_0G14726
- V3.Lp_chr7_0.1G1972

MapMan bin: Cell cycle organisation > cell cycle control > cyclin-dependent regulation > cyclin-dependent protein kinase inhibitor activities > inhibitor (KRP/ICK)
Identifier: 13.1.1.3.1
Parent bin: Cell cycle organisation > cell cycle control > cyclin-dependent regulation > cyclin-dependent protein kinase inhibitor activities
